MN1: predicted functional interactions
Reactome functional interaction network. Organism: Homo sapiens.

- MN1 has a predicted functional interaction (classifier score) with EP300 (0.91).